Organism: Clostridium collagenovorans DSM 3089. Proteins placed by automatic annotation (unreviewed entries).

Member: fructose-bisphosphatase (EC 3.1.3.11). Genes: fbp (SAMN02745196_01698, A0A1M5WL90)
  beta-D-fructose 1,6-bisphosphate + H2O = beta-D-fructose 6-phosphate + phosphate [RHEA:11064]
Member: glucose-6-phosphate isomerase (EC 5.3.1.9). Genes: pgi (SAMN02745196_01413, A0A1M5VWM8)
  alpha-D-glucose 6-phosphate = beta-D-fructose 6-phosphate [RHEA:11816]
Member: triose-phosphate isomerase (EC 5.3.1.1). Genes: tpiA (SAMN02745196_02563, A0A1M5XZD7)
  D-glyceraldehyde 3-phosphate = dihydroxyacetone phosphate [RHEA:18585]
Member: phosphoenolpyruvate carboxykinase (ATP) (EC 4.1.1.49). Genes: pckA (SAMN02745196_01387, A0A1M5VW89)
  oxaloacetate + ATP = phosphoenolpyruvate + ADP + CO2 [RHEA:18617]
Member: L-serine ammonia-lyase (EC 4.3.1.17). Genes: SAMN02745196_02307 (A0A1M5XKA8)
  L-serine = pyruvate + NH4(+) [RHEA:19169]
Member: pyruvate carboxylase (EC 6.4.1.1). Genes: SAMN02745196_01952 (A0A1M5WY88)
  hydrogencarbonate + pyruvate + ATP = oxaloacetate + ADP + phosphate + H(+) [RHEA:20844]

Pathway: gluconeogenesis (carbohydrate biosynthesis) in Clostridium collagenovorans DSM 3089.
